Organism: Aedoeadaptatus coxii. Proteins placed by automatic annotation (unreviewed entries).

Member: glycerol-3-phosphate dehydrogenase [NAD(P)(+)] (EC 1.1.1.94); glycerol-3-phosphate dehydrogenase (NAD(+)) (EC 1.1.1.8). Genes: gpsA (HMPREF1863_01681, A0A134ABT2)
  sn-glycerol 3-phosphate + NAD(+) = dihydroxyacetone phosphate + NADH + H(+) [RHEA:11092]
  sn-glycerol 3-phosphate + NADP(+) = dihydroxyacetone phosphate + NADPH + H(+) [RHEA:11096]

Pathway: glycerophospholipid metabolism (membrane lipid metabolism) in Aedoeadaptatus coxii.
